Isopentenyl diphosphate biosynthesis via DXP pathway in Stutzerimonas stutzeri ATCC 17588 = LMG 11199

Class: Isoprenoid biosynthesis. Proteins placed by automatic annotation (unreviewed entries).

Sub-pathway: isopentenyl diphosphate from 1-deoxy-D-xylulose 5-phosphate
Step 1 of 6: 1-deoxy-D-xylulose-5-phosphate reductoisomerase (EC 1.1.1.267). Genes: dxr (PSTAB_1447, F8H4K4)
  2-C-methyl-D-erythritol 4-phosphate + NADP(+) = 1-deoxy-D-xylulose 5-phosphate + NADPH + H(+) [RHEA:13717]
Step 2 of 6: 2-C-methyl-D-erythritol 4-phosphate cytidylyltransferase (EC 2.7.7.60). Genes: ispD (PSTAB_1463, F8H5B1)
  2-C-methyl-D-erythritol 4-phosphate + CTP + H(+) = 4-CDP-2-C-methyl-D-erythritol + diphosphate [RHEA:13429]
Step 3 of 6: 4-(cytidine 5'-diphospho)-2-C-methyl-D-erythritol kinase (EC 2.7.1.148). Genes: ispE (PSTAB_3236, F8HAB6)
  4-CDP-2-C-methyl-D-erythritol + ATP = 4-CDP-2-C-methyl-D-erythritol 2-phosphate + ADP + H(+) [RHEA:18437]
Step 4 of 6: 2-C-methyl-D-erythritol 2,4-cyclodiphosphate synthase (EC 4.6.1.12). Genes: ispF (PSTAB_1472, A0A4P1S9J6)
  4-CDP-2-C-methyl-D-erythritol 2-phosphate = 2-C-methyl-D-erythritol 2,4-cyclic diphosphate + CMP [RHEA:23864]
Step 5 of 6: (E)-4-hydroxy-3-methylbut-2-enyl-diphosphate synthase (flavodoxin) (EC 1.17.7.3). Genes: gcpE (PSTAB_3077, A0A4P1S9U7)
  (2E)-4-hydroxy-3-methylbut-2-enyl diphosphate + oxidized [flavodoxin] + H2O + 2 H(+) = 2-C-methyl-D-erythritol 2,4-cyclic diphosphate + reduced [flavodoxin] [RHEA:43604]
Step 6 of 6: 4-hydroxy-3-methylbut-2-enyl diphosphate reductase (EC 1.17.7.4). Genes: lytB (PSTAB_0869, F8GZ78)
  dimethylallyl diphosphate + 2 oxidized [2Fe-2S]-[ferredoxin] + H2O = (2E)-4-hydroxy-3-methylbut-2-enyl diphosphate + 2 reduced [2Fe-2S]-[ferredoxin] + 2 H(+) [RHEA:24825]
  isopentenyl diphosphate + 2 oxidized [2Fe-2S]-[ferredoxin] + H2O = (2E)-4-hydroxy-3-methylbut-2-enyl diphosphate + 2 reduced [2Fe-2S]-[ferredoxin] + 2 H(+) [RHEA:24488]
